# RTEL1
Organism: Homo sapiens
Evidence: text mining, prediction, high-throughput screens or automatic expansion of pathway diagrams; not curated as such by hand
Identifier: Q9NZ71
Protein name: Regulator of telomere elongation helicase 1

Text-mined or predicted regulation:
Transcription factors without a cited paper, each regulates transcription of RTEL1: E2F6, EBF1, EGR1, IRF4, PAX5, POU2F2, SP1, SPI1, TCF12, ZEB1 [ENCODE-distal]; GABPA, REST [ENCODE-proximal]; HMGN3, MBD1, MBD2, NR5A2, SIX5, SREBF1, SREBF2, TFAP2A, THAP11, ZFX, ZHX1 [ReMap, DoRothEA confidence D]